# misc > acyl transferases

Organism: Physcomitrium patens
Source: MapMan bin assignment (MapMan 3, cosmoss V1.6)

Genes assigned to this bin (24):
Pp1s30_305V6.1 Pp1s201_8V6.1 Pp1s356_3V6.1 Pp1s154_61V6.1 Pp1s357_34V6.2 Pp1s225_87V6.2 Pp1s31_115V6.1 Pp1s16_277V6.1 Pp1s74_21V6.1 Pp1s67_222V6.1 Pp1s201_47V6.1 Pp1s122_38V6.1 Pp1s9_366V6.1 Pp1s67_222V6.2 Pp1s138_122V6.2 Pp1s357_34V6.1 Pp1s138_122V6.1 Pp1s225_87V6.1 Pp1s138_122V6.3 Pp1s4_242V6.1 Pp1s138_121V6.1 Pp1s5_239V6.1 Pp1s201_47V6.2 Pp1s34_165V6.1

Identifier: 26.5
Parent bin: misc
